Ligases: forming carbon-nitrogen bonds (EC 6.3) in the metabolic network seed_Seed99287_1 of Salmonella typhimurium (strain LT2 / SGSC1412 / ATCC 700720)

- L-Glutamate:ammonia ligase (ADP-forming) (rxn00187): ATP + NH4(+) + L-glutamate => ADP + H(+) + L-glutamine + phosphate [cytoplasm]. Genes: peg.3860. EC 6.3.1.2
- L-glutamate:L-cysteine gamma-ligase (ADP-forming) (rxn00646): ATP + L-cysteine + L-glutamate => ADP + gamma-L-glutamyl-L-cysteine + H(+) + phosphate [cytoplasm]. Genes: peg.2721. EC 6.3.2.2
- Undecaprenyl-diphospho-N-acetylmuramoyl-(N-acetylglucosamine)- (rxn03406): ATP + NH4(+) + undecaprenyldiphospho-N-acetyl-(N-acetylglucosaminyl)muramoyl-L-alanyl-D-glutamyl-L-lysyl-D-alanyl-D-alanine => ADP + undecaprenyldiphospho-N-acetyl-(N-acetylglucosaminyl)muramoyl-L-alanyl-D-glutaminyl-L-lysyl-D-alanyl-D-alanine + phosphate [cytoplasm]. Genes: peg.3860. EC 6.3.1.2
- gamma-L-glutamyl-L-cysteine:glycine ligase (ADP-forming) (rxn00351): gamma-L-glutamyl-L-cysteine + ATP + glycine => ADP + H(+) + glutathione + phosphate [cytoplasm]. Genes: peg.2987. EC 6.3.2.3
- (R)-Pantoate:beta-alanine ligase (AMP-forming) (rxn01791): ATP + beta-alanine + (R)-pantoate => diphosphate + AMP + H(+) + (R)-pantothenate [cytoplasm]. Genes: peg.179. EC 6.3.2.1
- (R)-4'-Phosphopantothenate:L-cysteine ligase (rxn12512): ATP + (R)-4'-phosphopantothenate + L-cysteine => diphosphate + AMP + H(+) + N-[(R)-4-phosphopantothenoyl]-L-cysteine [cytoplasm]. Genes: peg.3606. EC 6.3.2.51, 6.3.2.5
- 2-(Formamido)-N1-(5-phosphoribosyl)acetamidine cyclo-ligase (ADP-forming) (rxn02937): 5-amino-1-(5-phospho-beta-D-ribosyl)imidazole + ADP + H(+) + phosphate <=> 2-formamido-N(1)-(5-O-phospho-beta-D-ribosyl)acetamidine + ATP [cytoplasm]. Genes: peg.2415. EC 6.3.3.1
- 10-Formyltetrahydrofolate:L-glutamate ligase (ADP-forming) (rxn01210): (6R)-10-formyltetrahydrofolate + ATP + 2 H(+) + L-glutamate => ADP + (6R)-10-Formyltetrahydropteroyldiglutamate + phosphate [cytoplasm]. Genes: peg.2288. EC 6.3.2.12, 6.3.2.17
- 7,8-dihydropteroate:L-glutamate ligase (ADP-forming) (rxn01603): ATP + 7,8-dihydropteroate + L-glutamate => ADP + H(+) + 7,8-dihydrofolate + phosphate [cytoplasm]. Genes: peg.2288. EC 6.3.2.17, 6.3.2.12
- Tetrahydrofolate:L-glutamate gamma-ligase (ADP-forming) (rxn00689): (6S)-5,6,7,8-tetrahydrofolate + ATP + 2 H(+) + L-glutamate => tetrahydrofolyl-poly(glutamic acid) macromolecule + ADP + phosphate [cytoplasm]. Genes: peg.2288. EC 6.3.2.17
- ATP:lipoate adenylyltransferase (rxn07584): diphosphate + (R)-lipoyl-5'-AMP <=> ATP + (R)-lipoate + H(+) [cytoplasm]. Genes: peg.4401. EC 6.3.1.20
- UDP-N-acetylmuramoyl-L-alanyl-D-glutamyl-meso-2,6-diaminoheptanedioate:D-alanyl-D-alanine ligase(ADP-forming) (rxn03164): D-alanyl-D-alanine + ATP + UDP-N-acetyl-alpha-D-muramoyl-L-alanyl-gamma-D-glutamyl-meso-2,6-diaminopimelate => ADP + UDP-N-acetylmuramoyl-L-alanyl-D-glutamyl-6-carboxy-L-lysyl-D-alanyl- D-alanine + phosphate [cytoplasm]. Genes: peg.122. EC 6.3.2.10
- UDP-N-acetylmuramate:L-alanine ligase (ADP-forming) (rxn02286): L-alanine + UDP-N-acetyl-alpha-D-muramate + ATP => ADP + H(+) + UDP-N-acetyl-alpha-D-muramoyl-L-alanine + phosphate [cytoplasm]. Genes: peg.127. EC 6.3.2.8
- Undecaprenyl-diphospho-N-acetylmuramoyl-(N-acetylglucosamine)- (rxn03409): ATP + di-trans,octa-cis-undecaprenyl diphospho-[N-acetyl-alpha-D-glucosaminyl-(1->4)]-N-acetyl-alpha-D-muramoyl-L-alanyl-D-glutamyl-meso-2,6-diaminopimeloyl-D-alanyl-D-alanine + NH4(+) => ADP + undecaprenyldiphospho-N-acetyl-(N-acetyl-D-glucosaminyl)muramoyl-L-alanyl-D-glutaminyl-meso-2,6-diaminopimeloyl-D-alanyl-D-alanine + phosphate [cytoplasm]. Genes: peg.3860. EC 6.3.1.2
- biotin-carboxyl-carrier-protein:carbon-dioxide ligase (ADP-forming) (rxn06672): hydrogencarbonate + ATP + Holo-[carboxylase] <=> ADP + Carboxybiotin-carboxyl-carrier protein + phosphate [cytoplasm]. Genes: peg.3266 and peg.3267 and peg.3985. EC 6.3.4.14
- 5-Formyltetrahydrofolate cyclo-ligase (ADP-forming) (rxn01653): (6S)-5-formyl-5,6,7,8-tetrahydrofolate + ATP => ADP + (6R)-5,10-methenyltetrahydrofolate + phosphate [cytoplasm]. Genes: peg.2954. EC 6.3.3.2
- 5'-Phosphoribosylformylglycinamide:L-glutamine amido-ligase (ADP-forming) (rxn03084): N(2)-formyl-N(1)-(5-phospho-beta-D-ribosyl)glycinamide + ATP + L-glutamine + H2O => ADP + 2-formamido-N(1)-(5-O-phospho-beta-D-ribosyl)acetamidine + H(+) + L-glutamate + phosphate [cytoplasm]. Genes: peg.2479. EC 6.3.5.3
- glycinamide ribonucleotide transformylase (rxn04783): N(1)-(5-phospho-beta-D-ribosyl)glycinamide + ATP + formate => N(2)-formyl-N(1)-(5-phospho-beta-D-ribosyl)glycinamide + ADP + H(+) + phosphate [cytoplasm]. Genes: peg.1823. EC 6.3.1.21
- Xanthosine-5'-phosphate:L-glutamine amido-ligase (AMP-forming) (rxn00917): XMP + ATP + L-glutamine + H2O => GMP + diphosphate + AMP + 2 H(+) + L-glutamate [cytoplasm]. Genes: peg.2424. EC 6.3.5.2
- deamido-NAD+:ammonia ligase (AMP-forming) (rxn00138): deamido-NAD(+) + ATP + NH4(+) => diphosphate + NAD(+) + AMP + H(+) [cytoplasm]. Genes: peg.1268. EC 6.3.1.5
- (R)-4'-Phosphopantothenate:L-cysteine ligase (rxn09177): CTP + (R)-4'-phosphopantothenate + L-cysteine => CMP + diphosphate + H(+) + N-[(R)-4-phosphopantothenoyl]-L-cysteine [cytoplasm]. Genes: peg.3606. EC 6.3.2.5
- 5-Phospho-D-ribosylamine:glycine ligase (ADP-forming) (rxn02895): 5-phospho-beta-D-ribosylamine + ATP + glycine => N(1)-(5-phospho-beta-D-ribosyl)glycinamide + ADP + H(+) + phosphate [cytoplasm]. Genes: peg.4017. EC 6.3.4.13
- UTP:ammonia ligase (ADP-forming) (rxn00410): UTP + ATP + NH4(+) <=> CTP + ADP + 2 H(+) + phosphate [cytoplasm]. Genes: peg.2849. EC 6.3.4.2
- D-alanine:D-alanine ligase (ADP-forming) (rxn00851): 2 D-alanine + ATP => ADP + D-alanyl-D-alanine + H(+) + phosphate [cytoplasm]. Genes: peg.128 or peg.366. EC 6.3.2.4
- biotin:CoA ligase (AMP-forming) (rxn00792): biotinyl-5'-AMP + diphosphate => ATP + biotin + H(+) [cytoplasm]. Genes: peg.3985. EC 6.3.4.15, 6.3.4.10, 6.3.4.11, 6.3.4.9
- UTP:L-glutamine amido-ligase (ADP-forming) (rxn00412): UTP + ATP + L-glutamine + H2O => CTP + ADP + 2 H(+) + L-glutamate + phosphate [cytoplasm]. Genes: peg.2849. EC 6.3.4.2
- UDP-N-acetylmuramoyl-L-alanyl-D-glutamate:(L)-meso-2,6-diaminoheptanedioate gamma-ligase (ADP-forming) (rxn02011): ATP + UDP-N-acetyl-alpha-D-muramoyl-L-alanyl-D-glutamate + meso-2,6-diaminopimelate => ADP + UDP-N-acetyl-alpha-D-muramoyl-L-alanyl-gamma-D-glutamyl-meso-2,6-diaminopimelate + H(+) + phosphate [cytoplasm]. Genes: peg.121. EC 6.3.2.13
- cobyrinate:L-glutamine amido-ligase (ADP-forming) (rxn06979): 2 ADP + Cob(II)yrinate diamide + 3 H(+) + 2 L-glutamate + 2 phosphate <=> 2 ATP + cob(II)yrinate + 2 L-glutamine + 2 H2O [cytoplasm]. Genes: peg.1960. EC 6.3.5.11
- L-Citrulline:L-aspartate ligase (AMP-forming) (rxn01434): diphosphate + AMP + Argininosuccinic acid <=> L-aspartate + ATP + L-citrulline [cytoplasm]. Genes: peg.3178. EC 6.3.4.5
- Undecaprenyl-diphospho-N-acetylmuramoyl-(N-acetylglucosamine)-L-alanyl-gamma-D-glutamyl-L-lysyl-D-alanyl-D-alanine:ammonia ligase (ADP-forming) (rxn03407): beta-D-GlcNAc-(1->4)-Mur2Ac(oyl-L-Ala-gamma-D-Glu-L-Lys-D-Ala-D-Ala)-di-trans,octa-cis-undecaprenyl diphosphate + ATP + NH4(+) => ADP + beta-D-GlcNAc-(1->4)-Mur2Ac(oyl-L-Ala-D-isoglutaminyl-L-Lys-D-Ala-D-Ala)-di-trans,octa-cis-undecaprenyl diphosphate + H(+) + phosphate [cytoplasm]. Genes: peg.3860. EC 6.3.5.-
- gamma-L-glutamyl-L-cysteinyl-glycine:spermidine ligase (ADP-forming) (rxn01403): spermidine + ATP + glutathione => ADP + glutathionylspermidine + H(+) + phosphate [cytoplasm]. Genes: peg.3030. EC 6.3.1.8
- UDP-N-acetylmuramoyl-L-alanine:D-glutamate ligase(ADP-forming) (rxn02008): ATP + D-glutamate + UDP-N-acetyl-alpha-D-muramoyl-L-alanine => ADP + UDP-N-acetyl-alpha-D-muramoyl-L-alanyl-D-glutamate + H(+) + phosphate [cytoplasm]. Genes: peg.124. EC 6.3.2.9
- R05225 (rxn03540): 4 ADP + adenosylcob(III)yrate + 4 H(+) + 4 L-glutamate + 4 phosphate <=> 4 ATP + adenosylcob(III)yrinate a,c-diamide + 4 L-glutamine + 4 H2O [cytoplasm]. Genes: peg.1944. EC 6.3.5.10
- adenosylcobyric acid:(R)-1-aminopropan-2-ol ligase (ADP-forming) (rxn05054): (R)-1-aminopropan-2-ol + ATP + adenosylcob(III)yrate <=> ADP + adenosylcob(III)inamide + H(+) + phosphate [cytoplasm]. Genes: peg.1959. EC 6.3.1.10
- L-aspartate:L-glutamine amido-ligase (AMP-forming) (rxn00416): L-aspartate + ATP + L-glutamine + H2O => L-asparagine + diphosphate + AMP + H(+) + L-glutamate [cytoplasm]. Genes: peg.653. EC 6.3.5.4
- adenosylcobyric acid:(R)-1-aminopropan-2-yl phosphate ligase (rxn04384): ADP + adenosylcob(III)inamide phosphate + H(+) + phosphate <=> (R)-1-aminopropan-2-yl phosphate + ATP + adenosylcob(III)yrate [cytoplasm]. Genes: peg.1959. EC 6.3.1.10
- 1-(5-Phosphoribosyl)-5-amino-4-carboxyimidazole:L-aspartate ligase (ADP-forming) (rxn03147): L-aspartate + ATP + 5-amino-1-(5-phospho-D-ribosyl)imidazole-4-carboxylate => (2S)-2-[5-amino-1-(5-phospho-beta-D-ribosyl)imidazole-4-carboxamido]succinate + ADP + 2 H(+) + phosphate [cytoplasm]. Genes: peg.2403. EC 6.3.2.6
- IMP:L-aspartate ligase (GDP-forming) (rxn00838): IMP + GTP + L-aspartate + 2 H(+) => GDP + N6-(1,2-Dicarboxyethyl)-AMP + phosphate [cytoplasm]. Genes: peg.4200. EC 6.3.4.4
- L-aspartate:ammonia ligase (AMP-forming) (rxn00340): L-aspartate + ATP + NH4(+) => L-asparagine + diphosphate + AMP + H(+) [cytoplasm]. Genes: peg.3750. EC 6.3.1.1
- hydrogen-carbonate:L-glutamine amido-ligase (ADP-forming, carbamate-phosphorylating) (rxn00414): hydrogencarbonate + 2 ATP + L-glutamine + H2O => 2 ADP + carbamoyl phosphate + 2 H(+) + L-glutamate + phosphate [cytoplasm]. Genes: peg.66 and peg.67. EC 6.3.5.5, 6.3.4.16
- 7,8-Diaminononanoate:carbon-dioxide cyclo-ligase (rxn02277): (7R,8S)-7,8-diammoniononanoate + ATP + CO2 => (4R,5S)-dethiobiotin + ADP + 3 H(+) + phosphate [cytoplasm]. Genes: peg.1440 or peg.763. EC 6.3.3.3
